# Atxn1
Organism: Rattus norvegicus (translated from human by orthology)
Evidence: text mining, prediction, high-throughput screens or automatic expansion of pathway diagrams; not curated as such by hand
Identifier: Q63540
Protein name: Ataxin-1

Text-mined or predicted regulation:
1. Rps6ka3 acts on Atxn1 [NetworKIN; PMID 17570479]
2. Mef2a induces transcription of Atxn1 [ExTRI, ReMap, DoRothEA confidence D; PMID 17646162]
3. Zbtb16 induces transcription of Atxn1 [ExTRI; PMID 9710637]
4. Transcription factors without a cited paper, each regulates transcription of Atxn1: A0A8I5ZMQ8 [ENCODE-proximal, PAZAR, DoRothEA confidence D]; A0A8I5ZMT2, A0A8I6AKC1, A6HIJ2, A6HJ62, A6IUK8, A6JX14, A6K7B1, A6KC47, Atf3, Batf, Cdx2, Cebpb, Elf3, Fosl1, Fosl2, Foxm1, Hnf1b, Jun, Maff, Mafg, Nfic, Nr1h2, Nr2f6, Otx2, Pax8, Prox1, Smad3, Tcf7l2, Zfp658 [ReMap, DoRothEA confidence D]; E2f4, Egr1, Ets1, Foxa1, Gata2, Gata3, Hnf4a, Mitf, Runx1, Tal1, Tfap2c, Tp53 [PAZAR, DoRothEA confidence D]; Ep300, Rad21 [ENCODE-proximal]; Esr1 [ARACNe-GTEx, PAZAR, DoRothEA confidence D]; Fos [ENCODE-proximal, PAZAR, ReMap, DoRothEA confidence B]; Jund [ENCODE-proximal, ReMap, DoRothEA confidence D]; Spi1 [PAZAR, ReMap, DoRothEA confidence B]; Zfp263 [HOCOMOCO, JASPAR, PAZAR, DoRothEA confidence C]